CDP-diacylglycerol biosynthesis in Bordetella ansorpii

Class: Phospholipid metabolism. Proteins placed by automatic annotation (unreviewed entries).

Sub-pathway: CDP-diacylglycerol from sn-glycerol 3-phosphate
Step 3 of 3: phosphatidate cytidylyltransferase (EC 2.7.7.41). Genes: cdsA_1 (SAMEA3906486_03392, A0A157SLJ5), cdsA_2 (SAMEA3906486_05110, A0A157SVJ7)
  a 1,2-diacyl-sn-glycero-3-phosphate + CTP + H(+) = a CDP-1,2-diacyl-sn-glycerol + diphosphate [RHEA:16229]
